A KEGG organism pathway
Organism: Hevea brasiliensis (rubber tree) (Eukaryotes > Plants > Eudicots > Spurge family)
The steps and any description are KEGG's general ones. This genome's genes are matched to them by orthology.

Reaction sequence 1 (genes listed for only part of it):
1. (6Z,9Z,12Z,15Z,18Z,21Z)-Tetracosahexaenoyl-CoA => (2E,6Z,9Z,12Z,15Z,18Z,21Z)-Tetracosaheptaenoyl-CoA. (6Z,9Z,12Z,15Z,18Z,21Z)-Tetracosahexaenoyl-CoA + Oxygen <=> (2E,6Z,9Z,12Z,15Z,18Z,21Z)-Tetracosaheptaenoyl-CoA + Hydrogen peroxide (R07934, EC 1.3.3.6). Catalysed by acyl-CoA oxidase: 110656587, 110663446, 110672722, 110646087, 110666631, 110665409, 110643547.
2. (2E,6Z,9Z,12Z,15Z,18Z,21Z)-Tetracosaheptaenoyl-CoA => (3R,6Z,9Z,12Z,15Z,18Z,21Z)-3-Hydroxytetracosahexaenoyl-CoA. Reaction R07935. No gene is listed for this step.
3. (3R,6Z,9Z,12Z,15Z,18Z,21Z)-3-Hydroxytetracosahexaenoyl-CoA => (6Z,9Z,12Z,15Z,18Z,21Z)-3-Oxotetracosahexaenoyl-CoA. Reaction R07936. No gene is listed for this step.
4. (6Z,9Z,12Z,15Z,18Z,21Z)-3-Oxotetracosahexaenoyl-CoA => (4Z,7Z,10Z,13Z,16Z,19Z)-Docosahexaenoyl-CoA. (4Z,7Z,10Z,13Z,16Z,19Z)-Docosahexaenoyl-CoA + Acetyl-CoA <=> CoA + (6Z,9Z,12Z,15Z,18Z,21Z)-3-Oxotetracosahexaenoyl-CoA (R07937, EC 2.3.1.16). Catalysed by acetyl-CoA acyltransferase 1: 110649087, 110641352.
5. New starting compound: (6Z,9Z,12Z,15Z,18Z)-Tetracosapentaenoyl-CoA => (2E,6Z,9Z,12Z,15Z,18Z)-Tetracosahexaenoyl-CoA. (6Z,9Z,12Z,15Z,18Z)-Tetracosapentaenoyl-CoA + Oxygen <=> (2E,6Z,9Z,12Z,15Z,18Z)-Tetracosahexaenoyl-CoA + Hydrogen peroxide (R07950, EC 1.3.3.6). Catalysed by acyl-CoA oxidase: 110656587, 110663446, 110672722, 110646087, 110666631, 110665409, 110643547.
6. (2E,6Z,9Z,12Z,15Z,18Z)-Tetracosahexaenoyl-CoA => (3R,6Z,9Z,12Z,15Z,18Z)-3-Hydroxytetracosapentaenoyl-CoA. Reaction R07951. No gene is listed for this step.
7. (3R,6Z,9Z,12Z,15Z,18Z)-3-Hydroxytetracosapentaenoyl-CoA => (6Z,9Z,12Z,15Z,18Z)-3-Oxotetracosapentaenoyl-CoA. Reaction R07952. No gene is listed for this step.
8. (6Z,9Z,12Z,15Z,18Z)-3-Oxotetracosapentaenoyl-CoA => (4Z,7Z,10Z,13Z,16Z)-Docosapentaenoyl-CoA. (4Z,7Z,10Z,13Z,16Z)-Docosapentaenoyl-CoA + Acetyl-CoA <=> CoA + (6Z,9Z,12Z,15Z,18Z)-3-Oxotetracosapentaenoyl-CoA (R07953, EC 2.3.1.16). Catalysed by acetyl-CoA acyltransferase 1: 110649087, 110641352.

Further reactions:
  (4Z,7Z,10Z,13Z,16Z,19Z)-Docosahexaenoyl-CoA => (4Z,7Z,10Z,13Z,16Z,19Z)-Docosahexaenoic acid. (4Z,7Z,10Z,13Z,16Z,19Z)-Docosahexaenoyl-CoA + H2O <=> CoA + (4Z,7Z,10Z,13Z,16Z,19Z)-Docosahexaenoic acid (R08180, EC 3.1.2.2). Catalysed by acyl-coenzyme A thioesterase 1/2/4: 110660648, 110644544.
  Palmitoyl-CoA => Hexadecanoic acid. Palmitoyl-CoA + H2O <=> CoA + Hexadecanoic acid (R01274, EC 3.1.2.2). Catalysed by acyl-coenzyme A thioesterase 1/2/4: 110660648, 110644544.
  Octadecanoyl-[acyl-carrier protein] => Oleoyl-[acyl-carrier protein]. Octadecanoyl-[acyl-carrier protein] + 2 Reduced ferredoxin + Oxygen + 2 H+ <=> Oleoyl-[acyl-carrier protein] + 2 Oxidized ferredoxin + 2 H2O (R03370, EC 1.14.19.2). Catalysed by acyl-[acyl-carrier protein] desaturase: 110654927, 110670883, 110642681, 110632820, 110636489, 110640820.
  3-Oxostearoyl-CoA + NADPH + H+ => NADP+ + 3-Hydroxyoctadecanoyl-CoA. 3-Oxostearoyl-CoA + NADPH + H+ <=> 3-Hydroxyoctadecanoyl-CoA + NADP+ (R07759, EC 1.1.1.330). Catalysed by 17beta-estradiol 17-dehydrogenase / very-long-chain 3-oxoacyl-CoA reductase: 110655467, 110655468, 110646031, 110646036.
  3-Hydroxyoctadecanoyl-CoA => (2E)-Octadecenoyl-CoA. 3-Hydroxyoctadecanoyl-CoA <=> (2E)-Octadecenoyl-CoA + H2O (R07760, EC 4.2.1.134). Catalysed by very-long-chain (3R)-3-hydroxyacyl-CoA dehydratase: 110651448, 110660241.
  NADPH + H+ + (2E)-Octadecenoyl-CoA => Stearoyl-CoA. (2E)-Octadecenoyl-CoA + NADPH + H+ <=> Stearoyl-CoA + NADP+ (R07761, EC 1.3.1.93). Catalysed by very-long-chain enoyl-CoA reductase: 110645712, 110649118.
  Oleoyl-CoA => (9Z)-Octadecenoic acid. Oleoyl-CoA + H2O <=> CoA + (9Z)-Octadecenoic acid (R08176, EC 3.1.2.2). Catalysed by acyl-coenzyme A thioesterase 1/2/4: 110660648, 110644544.
  Links Oleoyl-CoA and Linoleoyl-CoA. Oleoyl-CoA + 2 Ferrocytochrome b5 + Oxygen + 2 H+ <=> Linoleoyl-CoA + 2 Ferricytochrome b5 + 2 H2O (R11043, EC 1.14.19.6). Catalysed by omega-6 fatty acid desaturase / acyl-lipid omega-6 desaturase (Delta-12 desaturase): 110650724, 110635031, 110638358.
  gamma-Linolenoyl-CoA => (6Z,9Z,12Z)-Octadecatrienoic acid. gamma-Linolenoyl-CoA + H2O <=> CoA + (6Z,9Z,12Z)-Octadecatrienoic acid (R08181, EC 3.1.2.2). Catalysed by acyl-coenzyme A thioesterase 1/2/4: 110660648, 110644544.
  Linoleoyl-CoA => Linoleate. Linoleoyl-CoA + H2O <=> CoA + Linoleate (R08177, EC 3.1.2.2). Catalysed by acyl-coenzyme A thioesterase 1/2/4: 110660648, 110644544.
  (9Z,12Z,15Z)-Octadecatrienoyl-CoA => (9Z,12Z,15Z)-Octadecatrienoic acid. (9Z,12Z,15Z)-Octadecatrienoyl-CoA + H2O <=> CoA + (9Z,12Z,15Z)-Octadecatrienoic acid (R08178, EC 3.1.2.2). Catalysed by acyl-coenzyme A thioesterase 1/2/4: 110660648, 110644544.
  Stearoyl-CoA => Octadecanoic acid. Stearoyl-CoA + H2O <=> CoA + Octadecanoic acid (R08174, EC 3.1.2.2). Catalysed by acyl-coenzyme A thioesterase 1/2/4: 110660648, 110644544.
  Eicosanoyl-CoA => Icosanoic acid. Eicosanoyl-CoA + H2O <=> CoA + Icosanoic acid (R08175, EC 3.1.2.2). Catalysed by acyl-coenzyme A thioesterase 1/2/4: 110660648, 110644544.
  (5Z,8Z,11Z,14Z,17Z)-Icosapentaenoyl-CoA => (5Z,8Z,11Z,14Z,17Z)-Icosapentaenoic acid. (5Z,8Z,11Z,14Z,17Z)-Icosapentaenoyl-CoA + H2O <=> CoA + (5Z,8Z,11Z,14Z,17Z)-Icosapentaenoic acid (R08179, EC 3.1.2.2). Catalysed by acyl-coenzyme A thioesterase 1/2/4: 110660648, 110644544.
  8,11,14-Eicosatrienoyl-CoA => Dihomo-gamma-linolenate. 8,11,14-Eicosatrienoyl-CoA + H2O <=> CoA + Dihomo-gamma-linolenate (R08182, EC 3.1.2.2). Catalysed by acyl-coenzyme A thioesterase 1/2/4: 110660648, 110644544.
  Arachidonyl-CoA => Arachidonate. Arachidonyl-CoA + H2O <=> CoA + Arachidonate (R08183, EC 3.1.2.2). Catalysed by acyl-coenzyme A thioesterase 1/2/4: 110660648, 110644544.

The pathway described above: Biosynthesis of unsaturated fatty acids - Hevea brasiliensis (rubber tree)
KEGG pathway hbr01040
Class: Metabolism > Lipid metabolism

Modules complete in this genome:
  Fatty acid elongation in endoplasmic reticulum (M00415)
